DUMP biosynthesis in Dethiosulfovibrio salsuginis

Class: Pyrimidine metabolism. Proteins placed by automatic annotation (unreviewed entries).

Sub-pathway: dUMP from dCTP (dUTP route)
Step 2 of 2: dUTP diphosphatase (EC 3.6.1.23). Genes: dut (SAMN06275492_1053, A0A1X7ISR6)
  dUTP + H2O = dUMP + diphosphate + H(+) [RHEA:10248]
